Organism: Arabidopsis thaliana
Source: MapMan bin assignment (PLAZA 5.0)

Permease component TGD1 (1):
- ABCI14 (trigalactosyldiacylglycerol 1)

Substrate binding component TGD2 (1):
- ABCI15 (trigalactosyldiacylglycerol2)

ATPase component TGD3 (1):
ABCI13

MapMan bin: Lipid metabolism > lipid trafficking > endoplasmic reticulum-plastid lipid transfer > TGD lipid importer complex
Identifier: 5.8.2.2
Parent bin: Lipid metabolism > lipid trafficking > endoplasmic reticulum-plastid lipid transfer
Child terms with annotated genes: Lipid metabolism > lipid trafficking > endoplasmic reticulum-plastid lipid transfer > TGD lipid importer complex > permease component TGD1 (1); Lipid metabolism > lipid trafficking > endoplasmic reticulum-plastid lipid transfer > TGD lipid importer complex > substrate binding component TGD2 (1); Lipid metabolism > lipid trafficking > endoplasmic reticulum-plastid lipid transfer > TGD lipid importer complex > ATPase component TGD3 (1)
